Lyases: carbon-carbon lyases (EC 4.1) in the metabolic network rhea_KOMPG of Komagataella phaffii (strain GS115 / ATCC 20864) (Yeast) (Pichia pastoris)

- phosphatidylserine decarboxylase: a 1,2-diacyl-sn-glycero-3-phospho-L-serine <=> a 1,2-diacyl-sn-glycero-3-phosphoethanolamine + CO2 [generic compartment 1]. Genes: PAS_chr1-4_0019 or PAS_chr3_1127. EC 4.1.1.65
